EMBL GEMs Pseudobacteroides cellulosolvens ATCC 35603 DSM 2933: Glycerophospholipid metabolism
Organism: Pseudobacteroides cellulosolvens ATCC 35603 DSM 2933
114 reactions and 14 genes.
The model file names no subsystems; reactions are grouped by the subsystem or pathway that their identifiers have in BiGG, VMH, KEGG or MetaCyc, so a group may be only a fragment of its pathway.

1. Acyl-(acyl carrier protein):phosphate acyltransferase (C12:0)
   Dodecanoyl-ACP (n-C12:0ACP) + H+ + Phosphate -> Acyl carrier protein + Dodecanoly-phosphate (n-C12:0)  (cytosol)
   Genes: WP_036944340.1

2. Acyl-phosphate:glycerol-3-phosphate acyltransferase (C12:0)
   Dodecanoly-phosphate (n-C12:0) + Glycerol 3-phosphate -> 1-dodecanoyl-sn-glycerol 3-phosphate + H+ + Phosphate  (cytosol)
   Genes: WP_036944329.1

3. 1-tetradecanoyl-sn-glycerol 3-phosphate O-acyltransferase (n-C12:0), EC 2.3.1.51
   1-dodecanoyl-sn-glycerol 3-phosphate + Dodecanoyl-ACP (n-C12:0ACP) -> Acyl carrier protein + 1,2-didodecanoyl-sn-glycerol 3-phosphate  (cytosol)
   Genes: WP_036940066.1

4. CDP-diacylglycerol synthetase (n-C12:0), EC 2.7.7.41
   CTP + H+ + 1,2-didodecanoyl-sn-glycerol 3-phosphate -> CDP-1,2-didodecanoylglycerol + Diphosphate  (cytosol)
   Genes: WP_036939564.1 or WP_036939587.1

5. Phosphatidylglycerol synthase (n-C12:0), EC 2.7.8.5
   CDP-1,2-didodecanoylglycerol + Glycerol 3-phosphate -> CMP + H+ + Phosphatidylglycerophosphate (didodecanoyl, n-C12:0)  (cytosol)
   Genes: WP_036943985.1 or WP_036944338.1

6. Phosphatidylserine syntase (n-C12:0), EC 2.7.8.8
   CDP-1,2-didodecanoylglycerol + L-Serine -> CMP + H+ + Phosphatidylserine (didodecanoyl, n-C12:0)  (cytosol)
   Genes: WP_036943288.1

7. Phosphatidylserine decarboxylase (n-C12:0), EC 4.1.1.65
   H+ + Phosphatidylserine (didodecanoyl, n-C12:0) -> CO2 + Phosphatidylethanolamine (didodecanoyl, n-C12:0)  (cytosol)
   Genes: WP_036945022.1

8. Acyl-(acyl carrier protein):phosphate acyltransferase (C14:0)
   H+ + Myristoyl-ACP (n-C14:0ACP) + Phosphate -> Acyl carrier protein + Tetradecanoyl-phosphate (n-C14:0)  (cytosol)
   Genes: WP_036944340.1

9. Acyl-phosphate:glycerol-3-phosphate acyltransferase (C14:0)
   Glycerol 3-phosphate + Tetradecanoyl-phosphate (n-C14:0) -> 1-tetradecanoyl-sn-glycerol 3-phosphate + H+ + Phosphate  (cytosol)
   Genes: WP_036944329.1

10. 1-tetradecanoyl-sn-glycerol 3-phosphate O-acyltransferase (n-C14:0), EC 2.3.1.51
   1-tetradecanoyl-sn-glycerol 3-phosphate + Myristoyl-ACP (n-C14:0ACP) -> Acyl carrier protein + 1,2-ditetradecanoyl-sn-glycerol 3-phosphate  (cytosol)
   Genes: WP_036940066.1

11. CDP-diacylglycerol synthetase (n-C14:0), EC 2.7.7.41
   CTP + H+ + 1,2-ditetradecanoyl-sn-glycerol 3-phosphate -> CDP-1,2-ditetradecanoylglycerol + Diphosphate  (cytosol)
   Genes: WP_036939564.1 or WP_036939587.1

12. Phosphatidylglycerol synthase (n-C14:0)
   CDP-1,2-ditetradecanoylglycerol + Glycerol 3-phosphate -> CMP + H+ + Phosphatidylglycerophosphate (ditetradecanoyl, n-C14:0)  (cytosol)
   Genes: WP_036943985.1 or WP_036944338.1

13. Phosphatidylserine syntase (n-C14:0)
   CDP-1,2-ditetradecanoylglycerol + L-Serine -> CMP + H+ + Phosphatidylserine (ditetradecanoyl, n-C14:0)  (cytosol)
   Genes: WP_036943288.1

14. Phosphatidylserine decarboxylase (n-C14:0)
   H+ + Phosphatidylserine (ditetradecanoyl, n-C14:0) -> CO2 + Phosphatidylethanolamine (ditetradecanoyl, n-C14:0)  (cytosol)
   Genes: WP_036945022.1

15. Acyl-(acyl carrier protein):phosphate acyltransferase (C14:1)
   H+ + Phosphate + Cis-tetradec-7-enoyl-[acyl-carrier protein] (n-C14:1) -> Acyl carrier protein + Tetradecanoyl-phosphate (n-C14:1)  (cytosol)
   Genes: WP_036944340.1

16. Acyl-phosphate:glycerol-3-phosphate acyltransferase (C14:1)
   Glycerol 3-phosphate + Tetradecanoyl-phosphate (n-C14:1) -> 1-tetradec-7-enoyl-sn-glycerol 3-phosphate + H+ + Phosphate  (cytosol)
   Genes: WP_036944329.1

17. 1-tetradec-7-enoyl-sn-glycerol 3-phosphate O-acyltransferase (n-C14:1), EC 2.3.1.51
   1-tetradec-7-enoyl-sn-glycerol 3-phosphate + Cis-tetradec-7-enoyl-[acyl-carrier protein] (n-C14:1) -> Acyl carrier protein + 1,2-ditetradec-7-enoyl-sn-glycerol 3-phosphate  (cytosol)

18. CDP-diacylglycerol synthetase (n-C14:1), EC 2.7.7.41
   CTP + H+ + 1,2-ditetradec-7-enoyl-sn-glycerol 3-phosphate -> CDP-1,2-ditetradec-7-enoylglycerol + Diphosphate  (cytosol)
   Genes: WP_036939564.1

19. Phosphatidylglycerol synthase (n-C14:1)
   CDP-1,2-ditetradec-7-enoylglycerol + Glycerol 3-phosphate -> CMP + H+ + Phosphatidylglycerophosphate (ditetradec-7-enoyl, n-C14:1)  (cytosol)
   Genes: WP_036943985.1

20. Acyl-(acyl carrier protein):phosphate acyltransferase (C16:0)
   H+ + Palmitoyl-ACP (n-C16:0ACP) + Phosphate -> Acyl carrier protein + Hexadecanoyl-phosphate (n-C16:0)  (cytosol)
   Genes: WP_036944340.1

21. Acyl-phosphate:glycerol-3-phosphate acyltransferase (C16:0)
   Glycerol 3-phosphate + Hexadecanoyl-phosphate (n-C16:0) -> 1-hexadecanoyl-sn-glycerol 3-phosphate + H+ + Phosphate  (cytosol)
   Genes: WP_036944329.1

22. 1-hexadecanoyl-sn-glycerol 3-phosphate O-acyltransferase (n-C16:0), EC 2.3.1.51
   1-hexadecanoyl-sn-glycerol 3-phosphate + Palmitoyl-ACP (n-C16:0ACP) -> Acyl carrier protein + 1,2-dihexadecanoyl-sn-glycerol 3-phosphate  (cytosol)
   Genes: WP_036940066.1

23. CDP-diacylglycerol synthetase (n-C16:0), EC 2.7.7.41
   CTP + H+ + 1,2-dihexadecanoyl-sn-glycerol 3-phosphate -> CDP-1,2-dihexadecanoylglycerol + Diphosphate  (cytosol)
   Genes: WP_036939564.1 or WP_036939587.1

24. Phosphatidylglycerol synthase (n-C16:0), EC 2.7.8.5
   CDP-1,2-dihexadecanoylglycerol + Glycerol 3-phosphate -> CMP + H+ + Phosphatidylglycerophosphate (dihexadecanoyl, n-C16:0)  (cytosol)
   Genes: WP_036943985.1 or WP_036944338.1

25. Phosphatidylserine syntase (n-C16:0), EC 2.7.8.8
   CDP-1,2-dihexadecanoylglycerol + L-Serine -> CMP + H+ + Phosphatidylserine (dihexadecanoyl, n-C16:0)  (cytosol)
   Genes: WP_036943288.1

26. Phosphatidylserine decarboxylase (n-C16:0), EC 4.1.1.65
   H+ + Phosphatidylserine (dihexadecanoyl, n-C16:0) -> CO2 + Phosphatidylethanolamine (dihexadecanoyl, n-C16:0)  (cytosol)
   Genes: WP_036945022.1

27. Acyl-(acyl carrier protein):phosphate acyltransferase (C16:1)
   H+ + Cis-hexadec-9-enoyl-[acyl-carrier protein] (n-C16:1) + Phosphate -> Acyl carrier protein + Hexadecanoyl-phosphate (n-C16:1)  (cytosol)
   Genes: WP_036944340.1

28. Acyl-phosphate:glycerol-3-phosphate acyltransferase (C16:1)
   Glycerol 3-phosphate + Hexadecanoyl-phosphate (n-C16:1) -> 1-hexadec-9-enoyl-sn-glycerol 3-phosphate + H+ + Phosphate  (cytosol)
   Genes: WP_036944329.1

29. 1-hexadec-7-enoyl-sn-glycerol 3-phosphate O-acyltransferase (n-C16:1), EC 2.3.1.51
   1-hexadec-9-enoyl-sn-glycerol 3-phosphate + Cis-hexadec-9-enoyl-[acyl-carrier protein] (n-C16:1) -> Acyl carrier protein + 1,2-dihexadec-9-enoyl-sn-glycerol 3-phosphate  (cytosol)
   Genes: WP_036940066.1

30. CDP-diacylglycerol synthetase (n-C16:1), EC 2.7.7.41
   CTP + H+ + 1,2-dihexadec-9-enoyl-sn-glycerol 3-phosphate -> CDP-1,2-dihexadec-9-enoylglycerol + Diphosphate  (cytosol)
   Genes: WP_036939564.1 or WP_036939587.1

31. Phosphatidylglycerol synthase (n-C16:1), EC 2.7.8.5
   CDP-1,2-dihexadec-9-enoylglycerol + Glycerol 3-phosphate -> CMP + H+ + Phosphatidylglycerophosphate (dihexadec-9-enoyl, n-C16:1)  (cytosol)
   Genes: WP_036943985.1 or WP_036944338.1

32. Phosphatidylserine syntase (n-C16:1), EC 2.7.8.8
   CDP-1,2-dihexadec-9-enoylglycerol + L-Serine -> CMP + H+ + Phosphatidylserine (dihexadec-9-enoyl, n-C16:1)  (cytosol)
   Genes: WP_036943288.1

33. Phosphatidylserine decarboxylase (n-C16:1), EC 4.1.1.65
   H+ + Phosphatidylserine (dihexadec-9-enoyl, n-C16:1) -> CO2 + Phosphatidylethanolamine (dihexadec-9enoyl, n-C16:1)  (cytosol)
   Genes: WP_036945022.1

34. Acyl-(acyl carrier protein):phosphate acyltransferase (C18:0)
   H+ + Octadecanoyl-ACP (n-C18:0ACP) + Phosphate -> Acyl carrier protein + Octadecanoyl-phosphate (n-C18:0)  (cytosol)
   Genes: WP_036944340.1

35. Acyl-phosphate:glycerol-3-phosphate acyltransferase (C18:0)
   Glycerol 3-phosphate + Octadecanoyl-phosphate (n-C18:0) -> 1-octadecanoyl-sn-glycerol 3-phosphate + H+ + Phosphate  (cytosol)
   Genes: WP_036944329.1

36. 1-octadecanoyl-sn-glycerol 3-phosphate O-acyltransferase (n-C18:0), EC 2.3.1.51
   1-octadecanoyl-sn-glycerol 3-phosphate + Octadecanoyl-ACP (n-C18:0ACP) -> Acyl carrier protein + 1,2-dioctadecanoyl-sn-glycerol 3-phosphate  (cytosol)
   Genes: WP_036940066.1

37. CDP-diacylglycerol synthetase (n-C18:0), EC 2.7.7.41
   CTP + H+ + 1,2-dioctadecanoyl-sn-glycerol 3-phosphate -> CDP-1,2-dioctadecanoylglycerol + Diphosphate  (cytosol)
   Genes: WP_036939564.1 or WP_036939587.1

38. Phosphatidylglycerol synthase (n-C18:0), EC 2.7.8.5
   CDP-1,2-dioctadecanoylglycerol + Glycerol 3-phosphate -> CMP + H+ + Phosphatidylglycerophosphate (dioctadecanoyl, n-C18:0)  (cytosol)
   Genes: WP_036943985.1 or WP_036944338.1

39. Phosphatidylserine syntase (n-C18:0), EC 2.7.8.8
   CDP-1,2-dioctadecanoylglycerol + L-Serine -> CMP + H+ + Phosphatidylserine (dioctadecanoyl, n-C18:0)  (cytosol)
   Genes: WP_036943288.1

40. Phosphatidylserine decarboxylase (n-C18:0), EC 4.1.1.65
   H+ + Phosphatidylserine (dioctadecanoyl, n-C18:0) -> CO2 + Phosphatidylethanolamine (dioctadecanoyl, n-C18:0)  (cytosol)
   Genes: WP_036945022.1

41. Acyl-(acyl carrier protein):phosphate acyltransferase (C18:1)
   H+ + Cis-octadec-11-enoyl-[acyl-carrier protein] (n-C18:1) + Phosphate -> Acyl carrier protein + Octadecanoyl-phosphate (n-C18:1)  (cytosol)
   Genes: WP_036944340.1

42. Acyl-phosphate:glycerol-3-phosphate acyltransferase (C18:1)
   Glycerol 3-phosphate + Octadecanoyl-phosphate (n-C18:1) -> 1-octadec-11-enoyl-sn-glycerol 3-phosphate + H+ + Phosphate  (cytosol)
   Genes: WP_036944329.1

43. 1-octadec-7-enoyl-sn-glycerol 3-phosphate O-acyltransferase (n-C18:1), EC 2.3.1.51
   1-octadec-11-enoyl-sn-glycerol 3-phosphate + Cis-octadec-11-enoyl-[acyl-carrier protein] (n-C18:1) -> Acyl carrier protein + 1,2-dioctadec-11-enoyl-sn-glycerol 3-phosphate  (cytosol)
   Genes: WP_036940066.1

44. CDP-diacylglycerol synthetase (n-C18:1), EC 2.7.7.41
   CTP + H+ + 1,2-dioctadec-11-enoyl-sn-glycerol 3-phosphate -> CDP-1,2-dioctadec-11-enoylglycerol + Diphosphate  (cytosol)
   Genes: WP_036939564.1 or WP_036939587.1

45. Phosphatidylglycerol synthase (n-C18:1), EC 2.7.8.5
   CDP-1,2-dioctadec-11-enoylglycerol + Glycerol 3-phosphate -> CMP + H+ + Phosphatidylglycerophosphate (dioctadec-11-enoyl, n-C18:1)  (cytosol)
   Genes: WP_036943985.1 or WP_036944338.1

46. Phosphatidylserine syntase (n-C18:1), EC 2.7.8.8
   CDP-1,2-dioctadec-11-enoylglycerol + L-Serine -> CMP + H+ + Phosphatidylserine (dioctadec-11-enoyl, n-C18:1)  (cytosol)
   Genes: WP_036943288.1

47. Phosphatidylserine decarboxylase (n-C18:1), EC 4.1.1.65
   H+ + Phosphatidylserine (dioctadec-11-enoyl, n-C18:1) -> CO2 + Phosphatidylethanolamine (dioctadec-11-enoyl, n-C18:1)  (cytosol)
   Genes: WP_036945022.1

48. Diacylglycerol kinase (n-C12:0)
   1,2-Diacyl-sn-glycerol (didodecanoyl, n-C12:0) + ATP -> ADP + H+ + 1,2-didodecanoyl-sn-glycerol 3-phosphate  (cytosol)
   Genes: WP_036940357.1

49. Diacylglycerol kinase (n-C14:0)
   1,2-Diacyl-sn-glycerol (ditetradecanoyl, n-C14:0) + ATP -> ADP + H+ + 1,2-ditetradecanoyl-sn-glycerol 3-phosphate  (cytosol)
   Genes: WP_036940357.1

50. Diacylglycerol kinase (n-C16:0), EC 2.7.1.107
   1,2-Diacyl-sn-glycerol (dihexadecanoyl, n-C16:0) + ATP -> ADP + H+ + 1,2-dihexadecanoyl-sn-glycerol 3-phosphate  (cytosol)
   Genes: WP_036940357.1

51. Diacylglycerol kinase (n-C18:0)
   1,2-Diacyl-sn-glycerol (dioctadecanoyl, n-C18:0) + ATP -> ADP + H+ + 1,2-dioctadecanoyl-sn-glycerol 3-phosphate  (cytosol)
   Genes: WP_036940357.1

52. Diacylglycerol kinase (n-C18:1)
   1,2-Diacyl-sn-glycerol (dioctadec-11-enoyl, n-C18:1) + ATP -> ADP + H+ + 1,2-dioctadec-11-enoyl-sn-glycerol 3-phosphate  (cytosol)
   Genes: WP_036940357.1

53. Lysophospholipase L2 (2-acylglycerophosphoethanolamine, n-C12:0)
   2-Acyl-sn-glycero-3-phosphoethanolamine (n-C12:0) + H2O -> Dodecanoate (n-C12:0) + Sn-Glycero-3-phosphoethanolamine + H+  (cytosol)

54. 2-acyl-glycerophospho-ethanolamine acyltransferase (n-C12:0)
   2-Acyl-sn-glycero-3-phosphoethanolamine (n-C12:0) + ATP + Dodecanoate (n-C12:0) -> AMP + Phosphatidylethanolamine (didodecanoyl, n-C12:0) + Diphosphate  (cytosol)
   Genes: WP_036940073.1

55. 2-acyl-glycerophospho-glycerol acyltransferase (n-C12:0)
   2-Acyl-sn-glycero-3-phosphoglycerol (n-C12:0) + ATP + Dodecanoate (n-C12:0) -> AMP + Phosphatidylglycerol (didodecanoyl, n-C12:0) + Diphosphate  (cytosol)
   Genes: WP_036940073.1

56. Glycerophosphodiester phosphodiesterase (Glycerophosphoethanolamine), EC 3.1.4.46
   Sn-Glycero-3-phosphoethanolamine + H2O -> Ethanolamine + Glycerol 3-phosphate + H+  (cytosol)
   Genes: WP_050753328.1

57. Glycerol-3-phosphate acyltransferase (C12:0), EC 2.3.1.15
   Dodecanoyl-ACP (n-C12:0ACP) + Glycerol 3-phosphate -> 1-dodecanoyl-sn-glycerol 3-phosphate + Acyl carrier protein  (cytosol)
   Genes: WP_036944340.1

58. Glycerol-3-phosphate acyltransferase (C14:0), EC 2.3.1.15
   Glycerol 3-phosphate + Myristoyl-ACP (n-C14:0ACP) -> 1-tetradecanoyl-sn-glycerol 3-phosphate + Acyl carrier protein  (cytosol)
   Genes: WP_036944340.1

59. Glycerol-3-phosphate acyltransferase (C16:0), EC 2.3.1.15
   Glycerol 3-phosphate + Palmitoyl-ACP (n-C16:0ACP) -> 1-hexadecanoyl-sn-glycerol 3-phosphate + Acyl carrier protein  (cytosol)
   Genes: WP_036944340.1

60. Glycerol-3-phosphate acyltransferase (C16:1), EC 2.3.1.15
   Glycerol 3-phosphate + Cis-hexadec-9-enoyl-[acyl-carrier protein] (n-C16:1) -> 1-hexadec-9-enoyl-sn-glycerol 3-phosphate + Acyl carrier protein  (cytosol)
   Genes: WP_036944340.1

61. Glycerol-3-phosphate acyltransferase (C18:0), EC 2.3.1.15
   Glycerol 3-phosphate + Octadecanoyl-ACP (n-C18:0ACP) -> 1-octadecanoyl-sn-glycerol 3-phosphate + Acyl carrier protein  (cytosol)
   Genes: WP_036944340.1

62. Glycerol-3-phosphate acyltransferase (C18:1), EC 2.3.1.15
   Glycerol 3-phosphate + Cis-octadec-11-enoyl-[acyl-carrier protein] (n-C18:1) -> 1-octadec-11-enoyl-sn-glycerol 3-phosphate + Acyl carrier protein  (cytosol)
   Genes: WP_036944340.1

63. Glycerol-3-phosphate dehydrogenase (NAD), EC 1.1.1.94
   Glycerol 3-phosphate + NAD+ <-> Dihydroxyacetone phosphate + H+ + NADH  (cytosol)
   Genes: WP_036937556.1 or WP_036944330.1

64. Lysophospholipase L2 (2-acylglycerophosphoethanolamine, n-C14:0)
   2-Acyl-sn-glycero-3-phosphoethanolamine (n-C14:0) + H2O -> Sn-Glycero-3-phosphoethanolamine + H+ + Tetradecanoate (n-C14:0)  (cytosol)

65. 2-acyl-glycerophospho-ethanolamine acyltransferase (n-C14:0)
   2-Acyl-sn-glycero-3-phosphoethanolamine (n-C14:0) + ATP + Tetradecanoate (n-C14:0) -> AMP + Phosphatidylethanolamine (ditetradecanoyl, n-C14:0) + Diphosphate  (cytosol)
   Genes: WP_036940073.1

66. 2-acyl-glycerophospho-glycerol acyltransferase (n-C14:0)
   2-Acyl-sn-glycero-3-phosphoglycerol (n-C14:0) + ATP + Tetradecanoate (n-C14:0) -> AMP + Phosphatidylglycerol (ditetradecanoyl, n-C14:0) + Diphosphate  (cytosol)
   Genes: WP_036940073.1

67. Lysophospholipase L2 (2-acylglycerophosphoethanolamine, n-C16:1)
   2-Acyl-sn-glycero-3-phosphoethanolamine (n-C16:1) + H2O -> Sn-Glycero-3-phosphoethanolamine + H+ + Hexadecenoate (n-C16:1)  (cytosol)

68. 2-acyl-glycerophospho-ethanolamine acyltransferase (n-C16:1)
   2-Acyl-sn-glycero-3-phosphoethanolamine (n-C16:1) + ATP + Hexadecenoate (n-C16:1) -> AMP + Phosphatidylethanolamine (dihexadec-9enoyl, n-C16:1) + Diphosphate  (cytosol)
   Genes: WP_036940073.1

69. 2-acyl-glycerophospho-glycerol acyltransferase (n-C16:1)
   2-Acyl-sn-glycero-3-phosphoglycerol (n-C16:1) + ATP + Hexadecenoate (n-C16:1) -> AMP + Phosphatidylglycerol (dihexadec-9-enoyl, n-C16:1) + Diphosphate  (cytosol)
   Genes: WP_036940073.1

70. Lysophospholipase L2 (2-acylglycerophosphoethanolamine, n-C18:0), EC 3.1.1.5
   2-Acyl-sn-glycero-3-phosphoethanolamine (n-C18:0) + H2O -> Sn-Glycero-3-phosphoethanolamine + H+ + Octadecanoate (n-C18:0)  (cytosol)

71. 2-acyl-glycerophospho-ethanolamine acyltransferase (n-C18:0), EC 2.3.1.40
   2-Acyl-sn-glycero-3-phosphoethanolamine (n-C18:0) + ATP + Octadecanoate (n-C18:0) -> AMP + Phosphatidylethanolamine (dioctadecanoyl, n-C18:0) + Diphosphate  (cytosol)
   Genes: WP_036940073.1

72. 2-acyl-glycerophospho-glycerol acyltransferase (n-C18:0)
   2-Acyl-sn-glycero-3-phosphoglycerol (n-C18:0) + ATP + Octadecanoate (n-C18:0) -> AMP + Phosphatidylglycerol (dioctadecanoyl, n-C18:0) + Diphosphate  (cytosol)
   Genes: WP_036940073.1

73. Lysophospholipase L2 (2-acylglycerophosphoethanolamine, n-C18:1)
   2-Acyl-sn-glycero-3-phosphoethanolamine (n-C18:1) + H2O -> Sn-Glycero-3-phosphoethanolamine + H+ + Octadecenoate (n-C18:1)  (cytosol)

74. 2-acyl-glycerophospho-ethanolamine acyltransferase (n-C18:1)
   2-Acyl-sn-glycero-3-phosphoethanolamine (n-C18:1) + ATP + Octadecenoate (n-C18:1) -> AMP + Phosphatidylethanolamine (dioctadec-11-enoyl, n-C18:1) + Diphosphate  (cytosol)
   Genes: WP_036940073.1

75. 2-acyl-glycerophospho-glycerol acyltransferase (n-C18:1)
   2-Acyl-sn-glycero-3-phosphoglycerol (n-C18:1) + ATP + Octadecenoate (n-C18:1) -> AMP + Phosphatidylglycerol (dioctadec-11-enoyl, n-C18:1) + Diphosphate  (cytosol)
   Genes: WP_036940073.1

76. Lysophospholipase L2 (2-acylglycerophosphoglycerol, n-C12:0)
   2-Acyl-sn-glycero-3-phosphoglycerol (n-C12:0) + H2O -> Dodecanoate (n-C12:0) + Glycerophosphoglycerol + H+  (cytosol)

77. Glycerophosphodiester phosphodiesterase (Glycerophosphoglycerol), EC 3.1.4.46
   Glycerophosphoglycerol + H2O -> Glycerol + Glycerol 3-phosphate + H+  (cytosol)
   Genes: WP_050753328.1

78. Lysophospholipase L2 (2-acylglycerophosphoglycerol, n-C14:0)
   2-Acyl-sn-glycero-3-phosphoglycerol (n-C14:0) + H2O -> Glycerophosphoglycerol + H+ + Tetradecanoate (n-C14:0)  (cytosol)

79. Lysophospholipase L2 (2-acylglycerophosphoglycerol, n-C14:1)
   2-Acyl-sn-glycero-3-phosphoglycerol (n-C14:1) + H2O -> Glycerophosphoglycerol + H+ + Tetradecenoate (n-C14:1)  (cytosol)

80. 2-acyl-glycerophospho-ethanolamine acyltransferase (n-C14:1)
   2-Acyl-sn-glycero-3-phosphoethanolamine (n-C14:1) + ATP + Tetradecenoate (n-C14:1) -> AMP + Phosphatidylethanolamine (ditetradec-7-enoyl, n-C14:1) + Diphosphate  (cytosol)
   Genes: WP_036940073.1

81. 2-acyl-glycerophospho-glycerol acyltransferase (n-C14:1)
   2-Acyl-sn-glycero-3-phosphoglycerol (n-C14:1) + ATP + Tetradecenoate (n-C14:1) -> AMP + Phosphatidylglycerol (ditetradec-7-enoyl, n-C14:1) + Diphosphate  (cytosol)
   Genes: WP_036940073.1

82. Lysophospholipase L2 (2-acylglycerophosphoglycerol, n-C16:0)
   2-Acyl-sn-glycero-3-phosphoglycerol (n-C16:0) + H2O -> Glycerophosphoglycerol + H+ + Hexadecanoate (n-C16:0)  (cytosol)

83. 2-acyl-glycerophospho-ethanolamine acyltransferase (n-C16:0), EC 2.3.1.40
   2-Acyl-sn-glycero-3-phosphoethanolamine (n-C16:0) + ATP + Hexadecanoate (n-C16:0) -> AMP + Phosphatidylethanolamine (dihexadecanoyl, n-C16:0) + Diphosphate  (cytosol)
   Genes: WP_036940073.1

84. 2-acyl-glycerophospho-glycerol acyltransferase (n-C16:0)
   2-Acyl-sn-glycero-3-phosphoglycerol (n-C16:0) + ATP + Hexadecanoate (n-C16:0) -> AMP + Phosphatidylglycerol (dihexadecanoyl, n-C16:0) + Diphosphate  (cytosol)
   Genes: WP_036940073.1

85. Lysophospholipase L2 (2-acylglycerophosphoglycerol, n-C16:1)
   2-Acyl-sn-glycero-3-phosphoglycerol (n-C16:1) + H2O -> Glycerophosphoglycerol + H+ + Hexadecenoate (n-C16:1)  (cytosol)

86. Lysophospholipase L2 (2-acylglycerophosphoglycerol, n-C18:0)
   2-Acyl-sn-glycero-3-phosphoglycerol (n-C18:0) + H2O -> Glycerophosphoglycerol + H+ + Octadecanoate (n-C18:0)  (cytosol)

87. Lysophospholipase L2 (2-acylglycerophosphoglycerol, n-C18:1)
   2-Acyl-sn-glycero-3-phosphoglycerol (n-C18:1) + H2O -> Glycerophosphoglycerol + H+ + Octadecenoate (n-C18:1)  (cytosol)

88. Phosphatidate phosphatase (periplasmic, n-C12:0)
   H2O + 1,2-didodecanoyl-sn-glycerol 3-phosphate -> 1,2-Diacyl-sn-glycerol (didodecanoyl, n-C12:0) + Phosphate  (periplasm)

89. Phosphatidate phosphatase (periplasmic, n-C14:0)
   H2O + 1,2-ditetradecanoyl-sn-glycerol 3-phosphate -> 1,2-Diacyl-sn-glycerol (ditetradecanoyl, n-C14:0) + Phosphate  (periplasm)

90. Phosphatidate phosphatase (periplasmic, n-C16:0), EC 3.1.3.4
   H2O + 1,2-dihexadecanoyl-sn-glycerol 3-phosphate -> 1,2-Diacyl-sn-glycerol (dihexadecanoyl, n-C16:0) + Phosphate  (periplasm)

91. Phosphatidate phosphatase (periplasmic, n-C18:0)
   H2O + 1,2-dioctadecanoyl-sn-glycerol 3-phosphate -> 1,2-Diacyl-sn-glycerol (dioctadecanoyl, n-C18:0) + Phosphate  (periplasm)

92. Phosphatidate phosphatase (periplasmic, n-C18:1)
   H2O + 1,2-dioctadec-11-enoyl-sn-glycerol 3-phosphate -> 1,2-Diacyl-sn-glycerol (dioctadec-11-enoyl, n-C18:1) + Phosphate  (periplasm)

93. Phosphatidylglycerol phosphate phosphatase (periplasm, n-C14:0), EC 3.1.3.27
   H2O + Phosphatidylglycerophosphate (didodecanoyl, n-C12:0) -> Phosphatidylglycerol (didodecanoyl, n-C12:0) + Phosphate  (periplasm)

94. Phospholipase A1 (phosphatidylglycerol, n-C12:0) (periplasm)
   H2O + Phosphatidylglycerol (didodecanoyl, n-C12:0) -> 2-Acyl-sn-glycero-3-phosphoglycerol (n-C12:0) + Dodecanoate (n-C12:0) + H+  (periplasm)

95. Phosphatidylglycerol phosphate phosphatase (periplasm, n-C14:0)
   H2O + Phosphatidylglycerophosphate (ditetradecanoyl, n-C14:0) -> Phosphatidylglycerol (ditetradecanoyl, n-C14:0) + Phosphate  (periplasm)

96. Phospholipase A1 (phosphatidylglycerol, n-C14:0) (periplasm)
   H2O + Phosphatidylglycerol (ditetradecanoyl, n-C14:0) -> 2-Acyl-sn-glycero-3-phosphoglycerol (n-C14:0) + H+ + Tetradecanoate (n-C14:0)  (periplasm)

97. Phosphatidylglycerol phosphate phosphatase (periplasm, n-C14:1)
   H2O + Phosphatidylglycerophosphate (ditetradec-7-enoyl, n-C14:1) -> Phosphatidylglycerol (ditetradec-7-enoyl, n-C14:1) + Phosphate  (periplasm)

98. Phospholipase A1 (phosphatidylglycerol, n-C14:1) (periplasm)
   H2O + Phosphatidylglycerol (ditetradec-7-enoyl, n-C14:1) -> 2-Acyl-sn-glycero-3-phosphoglycerol (n-C14:1) + H+ + Tetradecenoate (n-C14:1)  (periplasm)

99. Phosphatidylglycerol phosphate phosphatase (periplasm, n-C16:0), EC 3.1.3.27
   H2O + Phosphatidylglycerophosphate (dihexadecanoyl, n-C16:0) -> Phosphatidylglycerol (dihexadecanoyl, n-C16:0) + Phosphate  (periplasm)

100. Phospholipase A1 (phosphatidylglycerol, n-C16:0) (periplasm)
   H2O + Phosphatidylglycerol (dihexadecanoyl, n-C16:0) -> 2-Acyl-sn-glycero-3-phosphoglycerol (n-C16:0) + H+ + Hexadecanoate (n-C16:0)  (periplasm)

101. Phosphatidylglycerol phosphate phosphatase (periplasm, n-C16:1), EC 3.1.3.27
   H2O + Phosphatidylglycerophosphate (dihexadec-9-enoyl, n-C16:1) -> Phosphatidylglycerol (dihexadec-9-enoyl, n-C16:1) + Phosphate  (periplasm)

102. Phospholipase A1 (phosphatidylglycerol, n-C16:1) (periplasm)
   H2O + Phosphatidylglycerol (dihexadec-9-enoyl, n-C16:1) -> 2-Acyl-sn-glycero-3-phosphoglycerol (n-C16:1) + H+ + Hexadecenoate (n-C16:1)  (periplasm)

103. Phosphatidylglycerol phosphate phosphatase (periplasm, n-C18:0), EC 3.1.3.27
   H2O + Phosphatidylglycerophosphate (dioctadecanoyl, n-C18:0) -> Phosphatidylglycerol (dioctadecanoyl, n-C18:0) + Phosphate  (periplasm)

104. Phospholipase A1 (phosphatidylglycerol, n-C18:0) (periplasm)
   H2O + Phosphatidylglycerol (dioctadecanoyl, n-C18:0) -> 2-Acyl-sn-glycero-3-phosphoglycerol (n-C18:0) + H+ + Octadecanoate (n-C18:0)  (periplasm)

105. Phosphatidylglycerol phosphate phosphatase (periplasm, n-C18:1), EC 3.1.3.27
   H2O + Phosphatidylglycerophosphate (dioctadec-11-enoyl, n-C18:1) -> Phosphatidylglycerol (dioctadec-11-enoyl, n-C18:1) + Phosphate  (periplasm)

106. Phospholipase A1 (phosphatidylglycerol, n-C18:1) (periplasm)
   H2O + Phosphatidylglycerol (dioctadec-11-enoyl, n-C18:1) -> 2-Acyl-sn-glycero-3-phosphoglycerol (n-C18:1) + H+ + Octadecenoate (n-C18:1)  (periplasm)

107. Phospholipase A1 (phosphatidylethanolamine, n-C12:0) (periplasm)
   H2O + Phosphatidylethanolamine (didodecanoyl, n-C12:0) -> 2-Acyl-sn-glycero-3-phosphoethanolamine (n-C12:0) + Dodecanoate (n-C12:0) + H+  (periplasm)

108. Phospholipase A1 (phosphatidylethanolamine, n-C14:0) (periplasm)
   H2O + Phosphatidylethanolamine (ditetradecanoyl, n-C14:0) -> 2-Acyl-sn-glycero-3-phosphoethanolamine (n-C14:0) + H+ + Tetradecanoate (n-C14:0)  (periplasm)

109. Phospholipase A1 (phosphatidylethanolamine, n-C14:1) (periplasm)
   H2O + Phosphatidylethanolamine (ditetradec-7-enoyl, n-C14:1) -> 2-Acyl-sn-glycero-3-phosphoethanolamine (n-C14:1) + H+ + Tetradecenoate (n-C14:1)  (periplasm)

110. Phospholipase A1 (phosphatidylethanolamine, n-C16:1) (periplasm)
   H2O + Phosphatidylethanolamine (dihexadec-9enoyl, n-C16:1) -> 2-Acyl-sn-glycero-3-phosphoethanolamine (n-C16:1) + H+ + Hexadecenoate (n-C16:1)  (periplasm)

111. Phospholipase A1 (phosphatidylethanolamine, n-C18:0) (periplasm), EC 3.1.1.32
   H2O + Phosphatidylethanolamine (dioctadecanoyl, n-C18:0) -> 2-Acyl-sn-glycero-3-phosphoethanolamine (n-C18:0) + H+ + Octadecanoate (n-C18:0)  (periplasm)

112. Phospholipase A1 (phosphatidylethanolamine, n-C18:1) (periplasm)
   H2O + Phosphatidylethanolamine (dioctadec-11-enoyl, n-C18:1) -> 2-Acyl-sn-glycero-3-phosphoethanolamine (n-C18:1) + H+ + Octadecenoate (n-C18:1)  (periplasm)

113. Phospholipase A2 (phosphatidylethanolamine, n-C16:0) (periplasm)
   H2O + Phosphatidylethanolamine (dihexadecanoyl, n-C16:0) -> 1-Acyl-sn-glycero-3-phosphoethanolamine (n-C16:0) + H+ + Hexadecanoate (n-C16:0)  (periplasm)

114. Lysophospholipase L1 (2-acylglycerophosphoethanolamine, n-C16:0) (periplasm)
   1-Acyl-sn-glycero-3-phosphoethanolamine (n-C16:0) + H2O -> Sn-Glycero-3-phosphoethanolamine + H+ + Hexadecanoate (n-C16:0)  (periplasm)

Genes: WP_036940073.1, WP_036944340.1, WP_036940066.1, WP_036944329.1, WP_036940357.1, WP_036939564.1, WP_036939587.1, WP_036937556.1, WP_036944330.1, WP_050753328.1, WP_036943985.1, WP_036944338.1, WP_036945022.1, WP_036943288.1